Pathway: Selenocompound metabolism - Leptodesmis sichuanensis
KEGG pathway lsc00450
Organism: Leptodesmis sichuanensis (Prokaryotes > Bacteria > Cyanobacteriota > Leptodesmis)
Genes are placed on KEGG's reference pathway by orthology. The organism may not use every step.
Class: Metabolism > Metabolism of other amino acids

Reactions
L-Selenocysteine => L-Alanine + Hydrogen selenide. L-Selenocysteine + Reduced acceptor <=> Hydrogen selenide + L-Alanine + Acceptor (R03599, EC 4.4.1.16). Catalysed by cysteine desulfurase / selenocysteine lyase: KIK02_08405.
Selenate => Adenylyl selenate. ATP + Selenate <=> Diphosphate + Adenylyl selenate (R04929, EC 2.7.7.4). Catalysed by sulfate adenylyltransferase: sat (KIK02_07085).
Selenohomocysteine => L-Selenomethionine. Selenohomocysteine + 5-Methyltetrahydropteroyltri-L-glutamate <=> L-Selenomethionine + Tetrahydropteroyltri-L-glutamate (R09365, EC 2.1.1.13). Catalysed by 5-methyltetrahydrofolate--homocysteine methyltransferase: metH (KIK02_19545).
L-Selenomethionine => Selenomethionyl-tRNA(Met). ATP + L-Selenomethionine + tRNA(Met) <=> AMP + Diphosphate + Selenomethionyl-tRNA(Met) (R04773, EC 6.1.1.10). Catalysed by methionyl-tRNA synthetase: metG (KIK02_14310).
Selenite => Hydrogen selenide. Hydrogen selenide + 3 NADP+ + 3 H2O <=> Selenite + 3 NADPH + 5 H+ (R03596, EC 1.8.1.9). Catalysed by thioredoxin reductase (NADPH): trxB (KIK02_12000).
Methylselenic acid => Methaneselenol. 2 NADPH + 2 H+ + Methylselenic acid <=> 2 NADP+ + 2 H2O + Methaneselenol (R09372, EC 1.8.1.9). Catalysed by thioredoxin reductase (NADPH): trxB.
